Phytohormone action > ethylene > biosynthesis > substrate adaptor of regulatory CUL3-BTB ubiquitin ligase (ETO)
Cucumis sativus, MapMan bin assignment (MapMan store resource 536)

Identifier: 11.5.1.3
Parent bin: Phytohormone action > ethylene > biosynthesis

Genes assigned to this bin (1):
- csav3_2g013900
